1-deoxy-D-xylulose 5-phosphate biosynthesis in Nitratireductor mangrovi

Class: Metabolic intermediate biosynthesis. Proteins placed by automatic annotation (unreviewed entries).

Sub-pathway: 1-deoxy-D-xylulose 5-phosphate from D-glyceraldehyde 3-phosphate and pyruvate
Step 1 of 1: 1-deoxy-D-xylulose-5-phosphate synthase (EC 2.2.1.7). Genes: dxs (FQ775_08935, A0A5B8KXQ1)
  D-glyceraldehyde 3-phosphate + pyruvate + H(+) = 1-deoxy-D-xylulose 5-phosphate + CO2 [RHEA:12605]
